MapMan bin: Vesicle trafficking > post-Golgi trafficking > coat protein recruiting > ARF-GTPase activation > class II ARF-GAP protein
Species: Glycine max
Database: MapMan bin assignment (PLAZA 5.0)
Identifier: 22.3.2.3.2
Parent bin: Vesicle trafficking > post-Golgi trafficking > coat protein recruiting > ARF-GTPase activation

Genes assigned to this bin (15):
LOC100816853 LOC100815076 LOC100807561 LOC100789910 LOC100801306 LOC100792658 LOC100785169 LOC100780727 LOC100780452 LOC100803735 LOC100806519 Glyma.11G205900 LOC100802691 LOC100789796 LOC100778302
